L-leucine biosynthesis in Halobacterium salinarum NRC-1

Class: Amino-acid biosynthesis. Proteins placed by automatic annotation (unreviewed entries).

Sub-pathway: L-leucine from 3-methyl-2-oxobutanoate
Step 4 of 4: branched-chain-amino-acid transaminase (EC 2.6.1.42). Genes: ilvE2 (VNG_2122G, Q9HNF8)
  L-isoleucine + 2-oxoglutarate = (S)-3-methyl-2-oxopentanoate + L-glutamate [RHEA:24801]
  L-valine + 2-oxoglutarate = 3-methyl-2-oxobutanoate + L-glutamate [RHEA:24813]
  L-leucine + 2-oxoglutarate = 4-methyl-2-oxopentanoate + L-glutamate [RHEA:18321]
